Organism: Cucumis melo
Source: PlantRegMap
Method: promoter scan with the factor's binding motif, no further support

Genes with the motif in their promoter (405):
MELO3C000225, MELO3C000246, MELO3C000407, MELO3C000495, MELO3C000618, MELO3C000730, MELO3C000769, MELO3C000946, MELO3C001003, MELO3C001633, MELO3C001944, MELO3C002086, MELO3C002110, MELO3C002148, MELO3C002155, MELO3C002270, MELO3C002317, MELO3C002386, MELO3C002422, MELO3C002423, MELO3C002445, MELO3C002490, MELO3C002555, MELO3C002649, MELO3C002783,
MELO3C002858, MELO3C002879, MELO3C002883, MELO3C002884, MELO3C002906, MELO3C002938, MELO3C003010, MELO3C003050, MELO3C003051, MELO3C003219, MELO3C003315, MELO3C003316, MELO3C003335, MELO3C003342, MELO3C003357, MELO3C003423, MELO3C003483, MELO3C003572, MELO3C003577, MELO3C003657, MELO3C003906, MELO3C004013, MELO3C004143, MELO3C004170, MELO3C004177,
MELO3C004196, MELO3C004285, MELO3C004514, MELO3C004565, MELO3C004724, MELO3C004810, MELO3C004831, MELO3C004881, MELO3C005038, MELO3C005156, MELO3C005169, MELO3C005214, MELO3C005265, MELO3C005508, MELO3C005561, MELO3C005637, MELO3C005731, MELO3C005762, MELO3C006296, MELO3C006512, MELO3C006674, MELO3C006726, MELO3C006743, MELO3C006883, MELO3C006894,
MELO3C006979, MELO3C007202, MELO3C007208, MELO3C007243, MELO3C007324, MELO3C007617, MELO3C007625, MELO3C007657, MELO3C007659, MELO3C007680, MELO3C007699, MELO3C007819, MELO3C007830, MELO3C007855, MELO3C007862, MELO3C007909, MELO3C007953, MELO3C007959, MELO3C008020, MELO3C008024, MELO3C008070, MELO3C008112, MELO3C008136, MELO3C008219, MELO3C008236,
MELO3C008258, MELO3C008274, MELO3C008359, MELO3C008366, MELO3C008387, MELO3C008405, MELO3C008467, MELO3C008470, MELO3C008532, MELO3C008541, MELO3C008665, MELO3C008679, MELO3C008793, MELO3C008805, MELO3C008908, MELO3C008921, MELO3C009029, MELO3C009254, MELO3C009387, MELO3C009465, MELO3C009497, MELO3C009657, MELO3C009703, MELO3C009860, MELO3C009941,
MELO3C010100, MELO3C010301, MELO3C010331, MELO3C010400, MELO3C010711, MELO3C010736, MELO3C010747, MELO3C010843, MELO3C010856, MELO3C010862, MELO3C010973, MELO3C011049, MELO3C011164, MELO3C011219, MELO3C011265, MELO3C011272, MELO3C011282, MELO3C011325, MELO3C011351, MELO3C011382, MELO3C011499, MELO3C011533, MELO3C011708, MELO3C011814, MELO3C011830,
MELO3C011831, MELO3C011905, MELO3C011941, MELO3C012022, MELO3C012043, MELO3C012051, MELO3C012090, MELO3C012098, MELO3C012210, MELO3C012426, MELO3C012442, MELO3C012557, MELO3C012601, MELO3C012649, MELO3C012688, MELO3C012697, MELO3C012760, MELO3C012825, MELO3C012842, MELO3C012892, MELO3C012954, MELO3C013036, MELO3C013303, MELO3C013346, MELO3C013996,
MELO3C014141, MELO3C014149, MELO3C014377, MELO3C014408, MELO3C014479, MELO3C014488, MELO3C014533, MELO3C014578, MELO3C014688, MELO3C014757, MELO3C014808, MELO3C014814, MELO3C014947, MELO3C014977, MELO3C015092, MELO3C015111, MELO3C015152, MELO3C015171, MELO3C015210, MELO3C015230, MELO3C015241, MELO3C015291, MELO3C015333, MELO3C015435, MELO3C015554,
MELO3C015607, MELO3C015621, MELO3C015670, MELO3C015744, MELO3C015795, MELO3C015825, MELO3C015849, MELO3C015912, MELO3C015924, MELO3C015936, MELO3C016002, MELO3C016009, MELO3C016177, MELO3C016235, MELO3C016335, MELO3C016390, MELO3C016518, MELO3C016642, MELO3C016666, MELO3C016687, MELO3C016726, MELO3C016733, MELO3C016780, MELO3C016790, MELO3C017029,
MELO3C017057, MELO3C017101, MELO3C017138, MELO3C017147, MELO3C017159, MELO3C017177, MELO3C017290, MELO3C017313, MELO3C017337, MELO3C017387, MELO3C017460, MELO3C017529, MELO3C017594, MELO3C017607, MELO3C017702, MELO3C017727, MELO3C017729, MELO3C017860, MELO3C017864, MELO3C017894, MELO3C017962, MELO3C017995, MELO3C018113, MELO3C018152, MELO3C018198,
MELO3C018223, MELO3C018433, MELO3C018468, MELO3C018535, MELO3C018553, MELO3C018623, MELO3C018650, MELO3C018658, MELO3C018737, MELO3C018852, MELO3C018867, MELO3C018934, MELO3C018985, MELO3C019029, MELO3C019040, MELO3C019048, MELO3C019054, MELO3C019086, MELO3C019114, MELO3C019165, MELO3C019244, MELO3C019264, MELO3C019295, MELO3C019364, MELO3C019373,
MELO3C019397, MELO3C019406, MELO3C019465, MELO3C019488, MELO3C019521, MELO3C019599, MELO3C019733, MELO3C019746, MELO3C019821, MELO3C019829, MELO3C019850, MELO3C019957, MELO3C019958, MELO3C019996, MELO3C020228, MELO3C020241, MELO3C020387, MELO3C020420, MELO3C020454, MELO3C020482, MELO3C020619, MELO3C020753, MELO3C020755, MELO3C020816, MELO3C020881,
MELO3C020921, MELO3C021021, MELO3C021025, MELO3C021089, MELO3C021292, MELO3C021389, MELO3C021413, MELO3C021499, MELO3C021555, MELO3C021560, MELO3C021629, MELO3C021713, MELO3C021720, MELO3C021751, MELO3C021956, MELO3C021992, MELO3C022053, MELO3C022063, MELO3C022123, MELO3C022125, MELO3C022128, MELO3C022293, MELO3C022341, MELO3C022433, MELO3C022649,
MELO3C022652, MELO3C022665, MELO3C022800, MELO3C022856, MELO3C022877, MELO3C022888, MELO3C022935, MELO3C022959, MELO3C023266, MELO3C023281, MELO3C023307, MELO3C023336, MELO3C023349, MELO3C023351, MELO3C023465, MELO3C023499, MELO3C023512, MELO3C023616, MELO3C023672, MELO3C023689, MELO3C023726, MELO3C023743, MELO3C023779, MELO3C023906, MELO3C023946,
MELO3C024037, MELO3C024062, MELO3C024086, MELO3C024133, MELO3C024149, MELO3C024158, MELO3C024160, MELO3C024287, MELO3C024465, MELO3C024549, MELO3C024555, MELO3C024633, MELO3C024685, MELO3C024696, MELO3C024754, MELO3C024826, MELO3C024848, MELO3C024888, MELO3C024943, MELO3C025076, MELO3C025122, MELO3C025128, MELO3C025138, MELO3C025189, MELO3C025204,
MELO3C025261, MELO3C025464, MELO3C025477, MELO3C025562, MELO3C025613, MELO3C025702, MELO3C025895, MELO3C026059, MELO3C026069, MELO3C026141, MELO3C026243, MELO3C026284, MELO3C026298, MELO3C026352, MELO3C026375, MELO3C026380, MELO3C026468, MELO3C026650, MELO3C026679, MELO3C026811, MELO3C026845, MELO3C026858, MELO3C026897, MELO3C027132, MELO3C027186,
MELO3C027211, MELO3C027225, MELO3C027251, MELO3C027252, MELO3C027397

Regulon: MELO3C014085 targets
